Organism: Triticum turgidum
Source: MapMan bin assignment (PLAZA 5.0)

Genes assigned to this bin (2):
- TRITD1Av1G204000
- TRITD1Bv1G198180

MapMan bin: Amino acid metabolism > degradation > proline > delta-1-pyrroline-5-carboxylate dehydrogenase
Identifier: 4.2.3.2
Parent bin: Amino acid metabolism > degradation > proline
